GDP-alpha-D-mannose biosynthesis in Encephalitozoon cuniculi GB-M1

Class: Nucleotide-sugar biosynthesis. Proteins placed by automatic annotation (unreviewed entries).

Sub-pathway: GDP-alpha-D-mannose from alpha-D-mannose 1-phosphate (GTP route)
Step 1 of 1: mannose-1-phosphate guanylyltransferase (EC 2.7.7.13). Genes: ECU11_0690 (Q8SQX7)
  alpha-D-mannose 1-phosphate + GTP + H(+) = GDP-alpha-D-mannose + diphosphate [RHEA:15229]
